# Multi-process regulation > phosphatidylinositol and inositol phosphate system > biosynthesis > phosphatidylinositol kinase activities > phosphatidylinositol 4-kinase complex > component HYC

Organism: Cucumis sativus
Source: MapMan bin assignment (MapMan store resource 536)

Genes assigned to this bin (2):
- csav3_4g009340
- csav3_3g019360

Identifier: 27.6.1.4.3.3
Parent bin: Multi-process regulation > phosphatidylinositol and inositol phosphate system > biosynthesis > phosphatidylinositol kinase activities > phosphatidylinositol 4-kinase complex
